Organism: Streptomyces roseochromogenus subsp. oscitans DS 12.976. Proteins placed by automatic annotation (unreviewed entries).

Sub-pathway: glycine from L-threonine
Step 1 of 2: L-threonine 3-dehydrogenase (EC 1.1.1.103). Genes: tdh (M878_06420, V6L283)
  L-threonine + NAD(+) = (2S)-2-amino-3-oxobutanoate + NADH + H(+) [RHEA:13161]
Step 2 of 2: glycine C-acetyltransferase (EC 2.3.1.29). Genes: kbl (M878_06415, V6KTH6)
  glycine + acetyl-CoA = (2S)-2-amino-3-oxobutanoate + CoA [RHEA:20736]

Pathway: L-threonine degradation via oxydo-reductase pathway (amino-acid degradation) in Streptomyces roseochromogenus subsp. oscitans DS 12.976.
